A KEGG organism pathway
Organism: Strix uralensis (Ural owl) (Eukaryotes > Animals > Birds > Strigiformes)
Derived from the reference map by orthology, which does not show that the pathway is active here.
Only part of this genome's gene assignments is listed here.

[Interactions and regulation (reference wiring, genes placed by orthology)]
  Key: -> activation, -| inhibition, => induced expression, =| repressed expression, --- binding, -+- dissociation, ..> indirect effect, -/- lost interaction, ... state change.
  SORBS1 --- FLOT1/FLOT2
  RAPGEF1 --- CBL
  RAPGEF1 -> RHOQ
  CRKL/CRK -> RHOQ
  EXOC7 --- RHOQ
  SOCS1/SOCS3/SOCS4 -| INSR (dephosphorylation)
  INSR -> SH2B2; CBL; SHC1 group (SHC1, SHC2, SHC3, SHC4); IRS1/IRS2/IRS4 (phosphorylation)
  SH2B2 -> CBL (inhibition)
  IRS1/IRS2/IRS4 -> GRB2; PIK3CB group (PIK3CB, PIK3CA, PIK3CD, PIK3R2, PIK3R1, PIK3R3)
  PIK3CB group -> PRKCZ/PRKCI; PDPK1; the complex of RPTOR + MTOR via Phosphatidylinositol-3,4,5-trisphosphate
  PRKCZ/PRKCI ..> SREBF1
  SREBF1 -> ACACA/ACACB; FASN; GCK/141935765 [HK] (indirect effect)
  PDPK1 -> AKT2/AKT3/AKT1; RPS6KB2/RPS6KB1 (phosphorylation)
  PDPK1 -> PRKCZ/PRKCI (phosphorylation)
  AKT2/AKT3/AKT1 -> PDE3B; the complex of RPTOR + MTOR (phosphorylation)
  AKT2/AKT3/AKT1 -| FOXO1; GSK3B; TSC2 (phosphorylation)
  AKT2/AKT3/AKT1 ..> PPP1CB group (PPP1CB, PPP1CA, PPP1CC, PPP1R3B, PPP1R3C, PPP1R3D, 141948608 [PPP1R3])
  GSK3B -| GYS2 (phosphorylation)
  GYS2 -> Starch
  FOXO1 -+- PPARGC1A
  FOXO1 => G6PC2/G6PC1; 141938087 [FBP]; PCK1
  PPP1CB group -| PHKG1 group (PHKG1, CALM2, CALM1, CALML4, PHKA2, PHKB, PHKA1, 141943658 [CALM]) (dephosphorylation)
  PPP1CB group -> GYS2 (dephosphorylation)
  PHKG1 group -> PYGB/PYGL (phosphorylation)
  PYGB/PYGL -| Starch
  PDE3B -| 3',5'-Cyclic AMP
  3',5'-Cyclic AMP -> PRKACB group (PRKACB, PRKAR2B, PRKAR2A, PRKAR1B, PRKAR1A, 141937249 [PKA])
  the complex of RPTOR + MTOR -> RPS6KB2/RPS6KB1 (phosphorylation)
  the complex of RPTOR + MTOR -| EIF4EBP1 (phosphorylation)
  RPS6KB2/RPS6KB1 -> RPS6
  GRB2 -> SOS1/SOS2
  SOS1/SOS2 -> HRAS/KRAS/NRAS
  HRAS/KRAS/NRAS -> BRAF/RAF1
  BRAF/RAF1 -> MAP2K1/MAP2K2 (phosphorylation)
  MAP2K1/MAP2K2 -> MAPK1 (phosphorylation)
  MAPK1 -> MKNK2/MKNK1 (phosphorylation)
  SHC1 group -> GRB2
  PTPN1 -| INSR; IRS1/IRS2/IRS4 (dephosphorylation)
  INPPL1/141949467 [SHIP2] -| Phosphatidylinositol-3,4,5-trisphosphate
  PRKAA1 group (PRKAA1, PRKAA2, PRKAB2, PRKAB1, PRKAG1, PRKAG2, PRKAG3) -| ACACA/ACACB (phosphorylation)
  INS -> INSR
  MAPK10/MAPK8/MAPK9 -| IRS1/IRS2/IRS4 (phosphorylation)
  IKBKB -| IRS1/IRS2/IRS4 (phosphorylation)
  PTPRF -| INSR; IRS1/IRS2/IRS4 (dephosphorylation)
  PTPRF ..> SHC1 group
  the complex of TSC2 + TSC1 -| RHEB
  RHEB -> the complex of RPTOR + MTOR

[Genes]
  FASN (141952334): fatty acid synthase, animal type [K00665; EC 2.3.1.85]
  PYGB (141941427): glycogen phosphorylase [K00688; EC 2.4.1.1]
  PYGL (141943600): glycogen phosphorylase [K00688; EC 2.4.1.1]
  GYS2 (141944598): glycogen synthase [K00693; EC 2.4.1.11]
  141935765: hexokinase-2 isoform X1 [K00844; EC 2.7.1.1]
  PHKG1 (141952633): phosphorylase kinase gamma subunit [K00871; EC 2.7.11.19]
  PIK3CB (141947072): phosphatidylinositol-4,5-bisphosphate 3-kinase catalytic subunit alpha/beta/delta [K00922; EC 2.7.1.153]
  PIK3CA (141947428): phosphatidylinositol-4,5-bisphosphate 3-kinase catalytic subunit alpha/beta/delta [K00922; EC 2.7.1.153]
  PIK3CD (141954059): phosphatidylinositol-4,5-bisphosphate 3-kinase catalytic subunit alpha/beta/delta [K00922; EC 2.7.1.153]
  G6PC2 (141944974): glucose-6-phosphatase [K01084; EC 3.1.3.9]
  G6PC1 (141953576): glucose-6-phosphatase [K01084; EC 3.1.3.9]
  PCK1 (141951799): phosphoenolpyruvate carboxykinase (GTP) [K01596; EC 4.1.1.32]
  ACACB (141951136): acetyl-CoA carboxylase / biotin carboxylase 2 [K01946; EC 6.4.1.2, 6.3.4.14, 2.1.3.15]
  CALM2 (141941205): calmodulin [K02183]
  CALM1 (141943397): calmodulin [K02183]
  141943658: calmodulin [K02183]
  CALML4 (141948471): calmodulin [K02183]
  PIK3R2 (141935220): phosphoinositide-3-kinase regulatory subunit alpha/beta/delta [K02649]
  PIK3R1 (141938363): phosphoinositide-3-kinase regulatory subunit alpha/beta/delta [K02649]
  PIK3R3 (141946419): phosphoinositide-3-kinase regulatory subunit alpha/beta/delta [K02649]
  HRAS (141950234): GTPase HRas [K02833]
  RPS6 (141938419): small subunit ribosomal protein S6e [K02991]
  GSK3B (141936422): glycogen synthase kinase 3 beta [K03083; EC 2.7.11.26]
  SOS1 (141941445): son of sevenless [K03099]
  SOS2 (141943609): son of sevenless [K03099]
  141938087: fructose-1,6-bisphosphatase isozyme 2 [K03841; EC 3.1.3.11]
  141937249: protein kinase A [K04345; EC 2.7.11.11]
  PRKACB (141946497): protein kinase A [K04345; EC 2.7.11.11]
  GRB2 (141952162): growth factor receptor-bound protein 2 [K04364]
  BRAF (141944718): B-Raf proto-oncogene serine/threonine-protein kinase [K04365; EC 2.7.11.1]
  RAF1 (141947955): RAF proto-oncogene serine/threonine-protein kinase [K04366; EC 2.7.11.1]
  MAP2K1 (141948127): mitogen-activated protein kinase kinase 1 [K04368; EC 2.7.12.2]
  MAP2K2 (141935466): mitogen-activated protein kinase kinase 2 [K04369; EC 2.7.12.2]
  MAPK1 (141951439): mitogen-activated protein kinase 1/3 [K04371; EC 2.7.11.24]
  MKNK2 (141935345): MAP kinase interacting serine/threonine kinase [K04372; EC 2.7.11.1]
  MKNK1 (141946409): MAP kinase interacting serine/threonine kinase [K04372; EC 2.7.11.1]
  CRKL (141951080): C-crk adapter molecule crk [K04438]
  CRK (141952804): C-crk adapter molecule crk [K04438]
  MAPK10 (141943059): mitogen-activated protein kinase 8/9/10 (c-Jun N-terminal kinase) [K04440; EC 2.7.11.24]
  MAPK8 (141945930): mitogen-activated protein kinase 8/9/10 (c-Jun N-terminal kinase) [K04440; EC 2.7.11.24]
  MAPK9 (141949913): mitogen-activated protein kinase 8/9/10 (c-Jun N-terminal kinase) [K04440; EC 2.7.11.24]
  AKT2 (141935972): RAC serine/threonine-protein kinase [K04456; EC 2.7.11.1]
  AKT3 (141941098): RAC serine/threonine-protein kinase [K04456; EC 2.7.11.1]
  AKT1 (141943503): RAC serine/threonine-protein kinase [K04456; EC 2.7.11.1]
  INS (141950348): insulin [K04526]
  INSR (141935235): insulin receptor [K04527; EC 2.7.10.1]
  RPS6KB2 (141950497): ribosomal protein S6 kinase beta [K04688; EC 2.7.11.1]
  RPS6KB1 (141952684): ribosomal protein S6 kinase beta [K04688; EC 2.7.11.1]
  SOCS1 (141950654): suppressor of cytokine signaling 1 [K04694]
  SOCS3 (141952363): suppressor of cytokine signaling 3 [K04696]
  SOCS4 (141943574): suppressor of cytokine signaling 4 [K04697]
  CBL (141935206): E3 ubiquitin-protein ligase CBL [K04707; EC 2.3.2.27]
  PRKAR2B (141944034): cAMP-dependent protein kinase regulator [K04739]
  PRKAR2A (141947672): cAMP-dependent protein kinase regulator [K04739]
  PRKAR1B (141950976): cAMP-dependent protein kinase regulator [K04739]
  PRKAR1A (141951958): cAMP-dependent protein kinase regulator [K04739]
  PTPRF (141946462): receptor-type tyrosine-protein phosphatase F [K05695; EC 3.1.3.48]
  PTPN1 (141951558): tyrosine-protein phosphatase non-receptor type 1 [K05696; EC 3.1.3.48]
  PRKCI (141947409): atypical protein kinase C iota type [K06069; EC 2.7.11.13]
  SORBS1 (141945889): sorbin and SH3 domain containing protein 1 [K06086]
  PPP1CB (141941204): serine/threonine-protein phosphatase PP1 catalytic subunit [K06269; EC 3.1.3.16]
  PPP1CA (141950173): serine/threonine-protein phosphatase PP1 catalytic subunit [K06269; EC 3.1.3.16]
  PPP1CC (141951199): serine/threonine-protein phosphatase PP1 catalytic subunit [K06269; EC 3.1.3.16]
  PDPK1 (141951018): 3-phosphoinositide dependent protein kinase-1 [K06276; EC 2.7.11.1]
  RAPGEF1 (141952845): Rap guanine nucleotide exchange factor 1 [K06277]
  SHC1 (141936501): SHC-transforming protein 1 [K06279]
  IRS2 (141939473): insulin receptor substrate 2 [K07187]
  IRS4 (141949281): insulin receptor substrate 2 [K07187]
  PPP1R3B (141942760): protein phosphatase 1 regulatory subunit 3A/B/C/D/E [K07189]
  PPP1R3C (141945959): protein phosphatase 1 regulatory subunit 3A/B/C/D/E [K07189]
  141948608: protein phosphatase 1 regulatory subunit 3A/B/C/D/E [K07189]
  PPP1R3D (141951723): protein phosphatase 1 regulatory subunit 3A/B/C/D/E [K07189]
  PHKA2 (141939280): phosphorylase kinase alpha/beta subunit [K07190]
  PHKB (141948595): phosphorylase kinase alpha/beta subunit [K07190]
  PHKA1 (141949200): phosphorylase kinase alpha/beta subunit [K07190]
  FLOT1 (141936955): flotillin [K07192]
  FLOT2 (141952516): flotillin [K07192]
  SH2B2 (141952605): SH2B adapter protein 2 [K07193]
  RHOQ (141941211): Ras homolog gene family, member Q [K07194]
  EXOC7 (141952046): exocyst complex component 7 [K07195]
  SREBF1 (141950568): sterol regulatory element-binding transcription factor 1 [K07197]
  PRKAA1 (141937404): 5'-AMP-activated protein kinase, catalytic alpha subunit [K07198; EC 2.7.11.31]
  PRKAA2 (141946335): 5'-AMP-activated protein kinase, catalytic alpha subunit [K07198; EC 2.7.11.31]
  PRKAB2 (141946667): 5'-AMP-activated protein kinase, regulatory beta subunit [K07199]
  PRKAB1 (141951154): 5'-AMP-activated protein kinase, regulatory beta subunit [K07199]
  PRKAG1 (141936740): 5'-AMP-activated protein kinase, regulatory gamma subunit [K07200]
  PRKAG2 (141943568): 5'-AMP-activated protein kinase, regulatory gamma subunit [K07200]
  PRKAG3 (141945374): 5'-AMP-activated protein kinase, regulatory gamma subunit [K07200]
  FOXO1 (141939643): forkhead box protein O1 [K07201]
  PPARGC1A (141942513): alpha peroxisome proliferator-activated receptor gamma coactivator 1-alpha [K07202]
  MTOR (141953755): serine/threonine-protein kinase mTOR [K07203; EC 2.7.11.1]
  RPTOR (141952271): regulatory associated protein of mTOR [K07204]
  EIF4EBP1 (141935696): eukaryotic translation initiation factor 4E binding protein 1 [K07205]
  TSC1 (141953067): tuberous sclerosis 1 [K07206]
  TSC2 (141950570): tuberous sclerosis 2 [K07207]
  RHEB (141943583): Ras homolog enriched in brain [K07208]
  IKBKB (141935800): inhibitor of nuclear factor kappa-B kinase subunit beta [K07209; EC 2.7.11.10]
  KRAS (141944589): GTPase KRas [K07827]
  NRAS (141954378): GTPase NRas [K07828]
  ACACA (141952709): acetyl-CoA carboxylase / biotin carboxylase 1 [K11262; EC 6.4.1.2, 6.3.4.14, 2.1.3.15]
  GCK (141935775): glucokinase [K12407; EC 2.7.1.2]
  PDE3B (141950353): cGMP-inhibited 3',5'-cyclic phosphodiesterase B [K13296; EC 3.1.4.17]
  INPPL1 (141939921): phosphatidylinositol-3,4,5-trisphosphate 5-phosphatase 2 [K15909; EC 3.1.3.86]
  141949467: phosphatidylinositol-3,4,5-trisphosphate 5-phosphatase 2 [K15909; EC 3.1.3.86]
  IRS1 (141947049): insulin receptor substrate 1 [K16172]
  SHC2 (141935394): SHC-transforming protein 2 [K17447]
  SHC3 (141938042): SHC-transforming protein 3 [K17448]
  SHC4 (141948101): SHC-transforming protein 4 [K17449]
  TBC1D4 (141939551): TBC1 domain family member 4 [K17902]
  PRKCZ (141953764): atypical protein kinase C zeta type [K18952; EC 2.7.11.13]

This pathway is Insulin signaling pathway - Strix uralensis (Ural owl).
KEGG pathway sura04910
Class: Organismal Systems > Endocrine system
